L-methionine biosynthesis via salvage pathway in Ganoderma sinense ZZ0214-1

Class: Amino-acid biosynthesis. Proteins placed by automatic annotation (unreviewed entries).

Sub-pathway: S-methyl-5-thio-alpha-D-ribose 1-phosphate from S-methyl-5'-thioadenosine (phosphorylase route)
Step 1 of 1: S-methyl-5'-thioadenosine phosphorylase (EC 2.4.2.28). Genes: GSI_00090 (A0A2G8SRN2)
  S-methyl-5'-thioadenosine + phosphate = 5-(methylsulfanyl)-alpha-D-ribose 1-phosphate + adenine [RHEA:11852]

Sub-pathway: L-methionine from S-methyl-5-thio-alpha-D-ribose 1-phosphate
Step 1 of 6: S-methyl-5-thioribose-1-phosphate isomerase (EC 5.3.1.23). Genes: MRI1 (GSI_01828, A0A2G8SRG5)
  5-(methylsulfanyl)-alpha-D-ribose 1-phosphate = 5-(methylsulfanyl)-D-ribulose 1-phosphate [RHEA:19989]
